EMBL GEMs Hellea balneolensis DSM 19091: genome-scale metabolic model of Hellea balneolensis DSM 19091
Built automatically with CarveMe from the RefSeq genome (Machado et al. 2018, PMID 30192979).

The model has 1484 reactions, 1081 metabolites and 607 genes. Metabolites by compartment: cytosol 793, periplasm 157, extracellular space 131.
The model file names no subsystems; reactions are grouped by the subsystem or pathway that their identifiers have in BiGG, VMH, KEGG or MetaCyc, so a group may be only a fragment of its pathway.

Subsystems (reactions, genes):
- Glycerophospholipid metabolism: 136, 15
- Exchange and demand reactions: 130, 0
- Cell Envelope Biosynthesis: 117, 44
- Cofactor and Prosthetic Group Biosynthesis: 114, 95
- Transport, Inner Membrane: 98, 27
- Nucleotide Salvage Pathway: 79, 37
- Alternate Carbon Metabolism: 76, 62
- Transport, Outer Membrane Porin: 58, 2
- Membrane Lipid Metabolism: 55, 31
- Transport: 39, 22
- Transport, extracellular: 33, 17
- Arginine and proline metabolism: 29, 23
- Murein Recycling: 26, 14
- Inorganic Ion Transport and Metabolism: 25, 14
- Valine, leucine, and isoleucine metabolism: 21, 17
- Tyrosine, Tryptophan, and Phenylalanine Metabolism: 20, 20
- Purine and Pyrimidine Biosynthesis: 19, 19
- Reactions with no subsystem: 19, 14
- Lysine metabolism: 16, 7
- Glycolysis / Gluconeogenesis: 16, 16
- Folate Metabolism: 15, 14
- Methionine Metabolism: 14, 12
- PHAs Metabolism: 14, 2
- Murein Biosynthesis: 13, 8
- Cysteine Metabolism: 13, 20
- Threonine and Lysine Metabolism: 13, 15
- Membrane Metabolism: 11, 0
- Histidine metabolism: 11, 10
- Pentose phosphate pathway: 11, 10
- Lipopolysaccharide Biosynthesis / Recycling: 11, 9
- Citric Acid Cycle: 10, 10
- Oxidative Phosphorylation: 9, 8
- Glycine and Serine Metabolism: 9, 11
- Transport, Outer Membrane: 9, 10
- Pyruvate metabolism: 8, 5
- 4 hydroxyphenylacetate catabolism: 6, 2
- Tyrosine metabolism: 6, 4
- Lipids: 6, 5
- Vitamins and Cofactor Biosynthesis: 6, 4
- Alanine and Aspartate Metabolism: 6, 8
- Nitrogen metabolism: 6, 4
- Amino acids and related molecules: 6, 3
- Fatty acid activation: 6, 5
- Xylan Metabolism: 6, 2
- Anaplerotic Reactions: 6, 7
- Nucleotides and nucleic acids: 4, 4
- Carbohydrates and related molecules: 4, 4
- Methylglyoxal Metabolism: 4, 4
- Valine, leucine and isoleucine degradation: 4, 3
- Fatty Acid Metabolism: 4, 0
- Central Metabolism: 4, 7
- Galactose metabolism: 4, 2
- Glutamate metabolism: 4, 5
- NAD Metabolism: 4, 2
- Fatty Acid Degradation: 3, 7
- Riboflavin metabolism: 3, 3
- Nucleotide Metabolism: 3, 3
- Glycerolipid metabolism: 3, 4
- Glycine, serine and threonine metabolism: 3, 3
- Pyrimidine metabolism: 3, 2
- Glycine, serine, alanine, and threonine metabolism: 3, 2
- Nucleotides: 2, 3
- TCA cycle: 2, 4
- Amino Acid Metabolism: 2, 3
- Redox Metabolism: 2, 4
- Alternate Carbon and Nitrogen source, Amines and Polyamines Metabolism: 2, 1
- Aromatic Compound degradation: 2, 0
- Glycerolipid Synthesis: 2, 1
- Other Amino Acid Metabolism: 2, 2
- Secondary transporters: 2, 1
- Purine metabolism: 2, 1
- Energy Metabolism: 2, 0
- Glucan Metabolism: 2, 2
- Glyoxylate and dicarboxylate metabolism: 2, 2
- Glyoxylate Metabolism: 2, 1
- Laminarine Metabolism: 2, 2
- Fructose and mannose metabolism: 2, 2
- Propanoate metabolism: 2, 1
- Biomass and maintenance functions: 2, 3
- Gluconeogenesis: 2, 1
- Respiration: 2, 2
- Ubiquinone and other terpenoid-quinone biosynthesis: 1, 0
- Benzoate degradation: 1, 1
- Aminosugars metabolism: 1, 0
- Coenzymes and prosthetic groups: 1, 1
- Purine metabolism (De novo): 1, 2
- Sulfur metabolism: 1, 1
- Starch and sucrose metabolism: 1, 1
- Cellulose Metabolism: 1, 0
- Other function: 1, 1
- Folate biosynthesis: 1, 0
- Tetrahydrobiopterin: 1, 1
- Methane metabolism: 1, 2
- One carbon pool by folate: 1, 2
- Putative Transporters: 1, 0
- Butanoate metabolism: 1, 1
- Channel-type facilitator: 1, 2
- Polyprenyl Metabolism: 1, 1
- Photosynthesis: 1, 1
- Inositol phosphate metabolism: 1, 0
- 1 2 Propanediol Catabolism: 1, 1
- Inositol Metabolism: 1, 1
- Other: 1, 0
- Glutathione metabolism: 1, 0
- Homogentisate Pathway: 1, 1
- Vitamin B6 metabolism: 1, 1
- Lipopolysaccharide biosynthesis: 1, 0
- Cofactor and Prosthetic Group Metabolism: 1, 2
- Tryptophan metabolism: 1, 1
- Aminosugar metabolism: 1, 2
- Aromatic Compounds Degradation, Toluene Pathway: 1, 0

Biomass reaction Biomass reaction: 0.000215957 10-Formyltetrahydrofolate + 0.497466 L-Alanine + 0.000215957 S-Adenosyl-L-methionine + 0.286451 L-Arginine + 0.233442 L-Asparagine + 0.233442 L-Aspartate + 52.4155 ATP + 0.00504062 Calcium + 0.00504062 Chloride + 0.000557809 Coenzyme A + 9.68419e-05 Co2+ + 0.129292 CTP + 0.000686609 Cu2+ + 0.0886878 L-Cysteine + 0.0253397 DATP + 0.0261638 DCTP + 0.0261638 DGTP + 0.0253397 DTTP + 0.000215957 Flavin adenine dinucleotide oxidized + 0.00650293 Fe2+ + 0.00756142 Fe3+ + 0.254849 L-Glutamine + 0.254849 L-Glutamate + 0.59329 Glycine + 0.208303 GTP + 47.0666 H2O + 0.0917461 L-Histidine + 0.281354 L-Isoleucine + 0.189029 Potassium + 0.436303 L-Leucine + 0.332324 L-Lysine + 0.148832 L-Methionine + 0.00840103 Magnesium + 0.000215957 5,10-Methylenetetrahydrofolate + 0.000669178 Mn2+ + 9.68419e-05 Menaquinol 8 + 0.00177318 Nicotinamide adenine dinucleotide + 0.000432883 Nicotinamide adenine dinucleotide phosphate + 0.179414 L-Phenylalanine + 0.214074 L-Proline + 0.000215957 Pyridoxal 5'-phosphate + 0.000215957 Riboflavin + 0.208977 L-Serine + 0.004201 Sulfate + 0.000215957 5,6,7,8-Tetrahydrofolate + 0.000215957 Thiamine diphosphate + 0.245675 L-Threonine + 0.0550478 L-Tryptophan + 0.133541 L-Tyrosine + 0.0968419 Undecaprenyl-diphospho-N-acetylmuramoyl-(N-acetylglucosamine)-L-ala-D-glu-meso-2,6-diaminopimeloyl-D-ala-D-ala + 0.139553 UTP + 0.409798 L-Valine + 0.000330231 Zinc => 52.2462 ADP + 52.2462 H+ + 52.242 Phosphate + 0.749462 Diphosphate